Organism: Punica granatum
Source: MapMan bin assignment (PLAZA 5.0)

Genes assigned to this bin (58):
PGR004G0410, PGR004G0542, PGR004G1674, PGR031G0009, PGR031G0579, PGR031G1060, PGR031G1296, PGR031G2000, PGR031G2215, PGR031G2363, PGR031G2488, PGR031G2785, PGR031G2968, PGR031G3246, PGR031G3383, PGR031G3470, PGR031G3537, PGR042G0475, PGR042G2537, PGR042G2735, PGR042G3171, PGR042G3209, PGR042G3261, PGR042G3264, PGR042G3481,
PGR042G3738, PGR042G3873, PGR044G2310, PGR044G2536, PGR044G2586, PGR083G0212, PGR083G0626, PGR083G1577, PGR083G2839, PGR102G0212, PGR102G0427, PGR102G0546, PGR102G0636, PGR102G1343, PGR102G1615, PGR102G2006, PGR102G2174, PGR102G2239, PGR102G3178, PGR102G3277, PGR119G0295, PGR119G0492, PGR119G0578, PGR119G1441, PGR119G1656,
PGR119G1848, PGR142G0064, PGR142G1553, PGR142G1618, PGR142G2003, PGR142G2027, PGR142G3994, PGR142G4342

MapMan bin: Solute transport > carrier-mediated transport > solute transporter (MTCC)
Identifier: 24.2.13
Parent bin: Solute transport > carrier-mediated transport
